# Protein biosynthesis > translation elongation > eEF5 poly-P/G elongation factor activity > regulatory eEF5 hypusination

Organism: Selaginella moellendorffii
Source: MapMan bin assignment (PLAZA 5.0)

Protein biosynthesis > translation elongation > eEF5 poly-P/G elongation factor activity > regulatory eEF5 hypusination > deoxyhypusine synthase (1):
SMO337G0022

Protein biosynthesis > translation elongation > eEF5 poly-P/G elongation factor activity > regulatory eEF5 hypusination > deoxyhypusine hydroxylase (1):
- SMO304G0012

Identifier: 17.5.3.2
Parent bin: Protein biosynthesis > translation elongation > eEF5 poly-P/G elongation factor activity
Child terms with annotated genes: Protein biosynthesis > translation elongation > eEF5 poly-P/G elongation factor activity > regulatory eEF5 hypusination > deoxyhypusine synthase (1); Protein biosynthesis > translation elongation > eEF5 poly-P/G elongation factor activity > regulatory eEF5 hypusination > deoxyhypusine hydroxylase (1)
